Organism: Homo sapiens

Components:
SLIT1 (Slit homolog 1 protein, UniProt O75093)
GALNT3 (Polypeptide N-acetylgalactosaminyltransferase 3, UniProt Q14435)

hu.MAP: huMAP3_12899.1
Evidence: machine learning method evidence used in automatic assertion (ECO:0008004)

Complex: Predicted complex GALNT3-SLIT1
Complex Portal accession: CPX-16637